Organism: Selaginella moellendorffii
Source: MapMan bin assignment (PLAZA 5.0)

Genes assigned to this bin (2):
- SMO203G0074
- SMO358G0134

MapMan bin: Protein homeostasis > ubiquitin-proteasome system > ubiquitin-fold protein deconjugation > ubiquitin deconjugation > UBP deubiquitinase activities > deubiquitinase (UBP3-4)
Identifier: 19.2.3.1.1.2
Parent bin: Protein homeostasis > ubiquitin-proteasome system > ubiquitin-fold protein deconjugation > ubiquitin deconjugation > UBP deubiquitinase activities
